One subsystem of Path2Models BMID000000142644, a genome-scale metabolic model of Cycloclasticus sp. (strain P1): 1 reaction and 3 genes.
The model assigns no subsystems; reactions are grouped by the KEGG pathway of their KEGG reaction, so a group may be only a fragment of its pathway. Arrows are two-way because the pipeline did not curate directions.

1. Urea amidohydrolase, EC 3.5.1.5
   2 H(+) + urea + H2O <=> CO(2) + 2 NH4(+)  (intracellular)
   Genes: Q91_0012 or Q91_0013 or Q91_0014

Genes: Q91_0012, Q91_0013, Q91_0014

Subsystem: Atrazine degradation